Nitrotoluene degradation - Kinneretia aquatilis
KEGG pathway paqa00633
Organism: Kinneretia aquatilis (Prokaryotes > Bacteria > Betaproteobacteria > Roseateles)
Genes are placed on KEGG's reference pathway by orthology. The organism may not use every step.
Class: Metabolism > Xenobiotics biodegradation and metabolism

Reactions
* Trinitrotoluene => 4-Hydroxylamino-2,6-dinitrotoluene. Trinitrotoluene + 2 NADPH + 2 H+ <=> 4-Hydroxylamino-2,6-dinitrotoluene + 2 NADP+ + H2O (R08014, EC 1.-.-.-). Catalysed by N-ethylmaleimide reductase: K9V56_001390, K9V56_003530.
* Trinitrotoluene => 4-Hydroxylamino-2,6-dinitrotoluene. Trinitrotoluene + 2 NADH + 2 H+ <=> 4-Hydroxylamino-2,6-dinitrotoluene + 2 NAD+ + H2O (R08017, EC 1.-.-.-). Catalysed by N-ethylmaleimide reductase: K9V56_001390, K9V56_003530.
* Trinitrotoluene => 2-Hydroxylamino-4,6-dinitrotoluene. Trinitrotoluene + 2 NADH + 2 H+ <=> 2-Hydroxylamino-4,6-dinitrotoluene + 2 NAD+ + H2O (R08042, EC 1.-.-.-). Catalysed by N-ethylmaleimide reductase: K9V56_001390, K9V56_003530.
